Lipoprotein biosynthesis (signal peptide cleavage) in Sporofaciens musculi

Class: Protein modification. Proteins placed by automatic annotation (unreviewed entries).

Other members. Genes: lspA (GN277_12005, A0A7X3MGP2)
